A KEGG organism pathway
Organism: Archangium violaceum (Prokaryotes > Bacteria > Myxococcota > Archangium)
Genes are placed on KEGG's reference pathway by orthology. The organism may not use every step.

Reactions:
trans-Cinnamate => cis-3-(3-Carboxyethenyl)-3,5-cyclohexadiene-1,2-diol. trans-Cinnamate + Oxygen + NADH + H+ <=> cis-3-(3-Carboxyethenyl)-3,5-cyclohexadiene-1,2-diol + NAD+ (R06783, EC 1.14.12.19). Catalysed by 3-phenylpropionate/trans-cinnamate dioxygenase ferredoxin reductase component: JQX13_18685; 3-phenylpropionate/trans-cinnamate dioxygenase ferredoxin component: JQX13_48940.
trans-3-Hydroxycinnamate => trans-2,3-Dihydroxycinnamate. trans-3-Hydroxycinnamate + Oxygen + NADH + H+ <=> trans-2,3-Dihydroxycinnamate + H2O + NAD+ (R06787, EC 1.14.13.127). Catalysed by 3-(3-hydroxy-phenyl)propionate hydroxylase: JQX13_21300, JQX13_44220.
(3S)-3-Hydroxyadipyl-CoA => 3-Oxoadipyl-CoA. (3S)-3-Hydroxyadipyl-CoA + NAD+ <=> 3-Oxoadipyl-CoA + NADH + H+ (R06941, EC 1.1.1.157). Catalysed by 3-hydroxybutyryl-CoA dehydrogenase: JQX13_41725.
3-(3-Hydroxyphenyl)propanoic acid => 3-(2,3-Dihydroxyphenyl)propanoate. 3-(3-Hydroxyphenyl)propanoic acid + Oxygen + NADH + H+ <=> 3-(2,3-Dihydroxyphenyl)propanoate + H2O + NAD+ (R06786, EC 1.14.13.127). Catalysed by 3-(3-hydroxy-phenyl)propionate hydroxylase: JQX13_21300, JQX13_44220.
Phenylpropanoate => cis-3-(Carboxy-ethyl)-3,5-cyclo-hexadiene-1,2-diol. Phenylpropanoate + Oxygen + NADH + H+ <=> cis-3-(Carboxy-ethyl)-3,5-cyclo-hexadiene-1,2-diol + NAD+ (R06782, EC 1.14.12.19). Catalysed by 3-phenylpropionate/trans-cinnamate dioxygenase ferredoxin reductase component: JQX13_18685; 3-phenylpropionate/trans-cinnamate dioxygenase ferredoxin component: JQX13_48940.
Phenylpyruvate <=> L-Phenylalanine. L-Phenylalanine + 2-Oxoglutarate <=> Phenylpyruvate + L-Glutamate (R00694, EC 2.6.1.1, 2.6.1.9). Catalysed by aspartate aminotransferase: JQX13_19520, JQX13_19595, JQX13_43435; histidinol-phosphate aminotransferase: JQX13_42245, JQX13_43895, JQX13_44780.
Phenylpyruvate => 2-Hydroxyphenylacetate. Phenylpyruvate + Oxygen <=> 2-Hydroxyphenylacetate + CO2 (R01372, EC 1.13.11.27). Catalysed by 4-hydroxyphenylpyruvate dioxygenase: hppD (JQX13_01840).
2-Phenylacetamide => Phenylacetic acid. 2-Phenylacetamide + H2O <=> Phenylacetic acid + Ammonia (R02540, EC 3.5.1.4). Catalysed by amidase: JQX13_13275, JQX13_19725, JQX13_23510, JQX13_32550, JQX13_44305, JQX13_45600.
L-Phenylalanine => Phenethylamine. L-Phenylalanine <=> Phenethylamine + CO2 (R00699, EC 4.1.1.28). Catalysed by aromatic-L-amino-acid/L-tryptophan decarboxylase: JQX13_05515.
L-Phenylalanine => L-Tyrosine. Tetrahydrobiopterin + L-Phenylalanine + Oxygen <=> Dihydrobiopterin + L-Tyrosine + H2O (R01795, EC 1.14.16.1). Catalysed by phenylalanine-4-hydroxylase: JQX13_16990.
Phenylethyl alcohol <=> Phenylacetaldehyde. Phenylethyl alcohol + NAD+ <=> Phenylacetaldehyde + NADH + H+ (R02611, EC 1.1.1.90). Catalysed by aryl-alcohol dehydrogenase: JQX13_05165.

Name of this pathway: Phenylalanine metabolism - Archangium violaceum
KEGG pathway avm00360
Class: Metabolism > Amino acid metabolism
